Organism: Streptomyces montanus. Proteins placed by automatic annotation (unreviewed entries).

Sub-pathway: GMP from XMP (L-Gln route)
Step 1 of 1: GMP synthase (glutamine-hydrolyzing) (EC 6.3.5.2). Genes: guaA (FE633_44210, A0A5R9FGG2)
  XMP + L-glutamine + ATP + H2O = GMP + L-glutamate + AMP + diphosphate + 2 H(+) [RHEA:11680]

Pathway: GMP biosynthesis (purine metabolism) in Streptomyces montanus.
